KBase model GCF_000214415.1: genome-scale metabolic model of Methanotorris igneus Kol 5

The model has 690 reactions, 698 metabolites and 333 genes. Metabolites by compartment: cytosol 643, extracellular space 55.
The model file names no subsystems; reactions are grouped by the subsystem or pathway that their identifiers have in BiGG, VMH, KEGG or MetaCyc, so a group may be only a fragment of its pathway.

Subsystems (reactions, genes):
- Reactions with no subsystem: 137, 57
- Exchange and demand reactions: 58, 0
- Transport: 39, 18
- Porphyrin and chlorophyll metabolism: 28, 16
- Glycerophospholipid metabolism: 27, 3
- Purine metabolism: 26, 21
- Pyrimidine metabolism: 24, 19
- Phenylalanine, tyrosine and tryptophan biosynthesis: 18, 16
- Lipopolysaccharide biosynthesis: 18, 2
- Histidine metabolism: 13, 9
- Ubiquinone and other terpenoid-quinone biosynthesis: 13, 4
- Glycolysis / Gluconeogenesis: 12, 13
- Glycine, serine and threonine metabolism: 12, 11
- Pantothenate and CoA biosynthesis: 11, 7
- Arginine and proline metabolism: 11, 8
- Cysteine and methionine metabolism: 11, 8
- Methane metabolism: 11, 21
- Terpenoid backbone biosynthesis: 10, 4
- Nicotinate and nicotinamide metabolism: 10, 6
- Transport, Inner Membrane: 10, 16
- Folate biosynthesis: 10, 2
- Lipopolysaccharide Biosynthesis / Recycling: 10, 1
- Riboflavin metabolism: 9, 5
- Alanine, aspartate and glutamate metabolism: 8, 10
- Valine, leucine and isoleucine biosynthesis: 8, 9
- Amino sugar and nucleotide sugar metabolism: 8, 4
- Inorganic Ion Transport and Metabolism: 6, 6
- Lysine biosynthesis: 6, 2
- Peptidoglycan biosynthesis: 6, 2
- Pentose phosphate pathway: 6, 7
- Streptomycin biosynthesis: 5, 5
- Thiamine metabolism: 5, 2
- Fatty acid biosynthesis: 5, 0
- Cofactor and Prosthetic Group Biosynthesis: 4, 3
- Fructose and mannose metabolism: 4, 5
- Nitrogen metabolism: 4, 4
- Biotin metabolism: 4, 4
- Inositol phosphate metabolism: 3, 2
- Citrate cycle (TCA cycle): 3, 5
- Glyoxylate and dicarboxylate metabolism: 3, 3
- Valine, leucine and isoleucine degradation: 3, 1
- Pyruvate metabolism: 3, 1
- D-Glutamine and D-glutamate metabolism: 3, 0
- Fatty Acid Degradation: 3, 0
- Cell Envelope Biosynthesis: 3, 0
- superpathway of chorismate metabolism: 2, 1
- Lysine degradation: 2, 1
- Citric Acid Cycle: 2, 2
- Glutathione metabolism: 2, 2
- adenosylcobalamin biosynthesis II (aerobic): 2, 1
- Vitamin B6 metabolism: 2, 3
- Sulfur metabolism: 2, 0
- Caffeine metabolism: 2, 0
- Fatty Acid Metabolism: 2, 0
- One carbon pool by folate: 2, 0
- beta-Alanine metabolism: 2, 0
- Lipid A-core biosynthesis (E. coli K-12): 2, 0
- Fatty acid synthesis: 2, 0
- Oxidative Phosphorylation: 1, 2
- (aminomethyl)phosphonate degradation: 1, 1
- Transport, Vacuolar: 1, 0
- Purine and Pyrimidine Biosynthesis: 1, 2
- Peptidoglycan Metabolism: 1, 1
- Synthesis and degradation of ketone bodies: 1, 1
- Pentose and glucuronate interconversions: 1, 1
- Galactose metabolism: 1, 1
- aerobic respiration I (cytochrome c): 1, 2
- Selenocompound metabolism: 1, 1
- Carbon fixation in photosynthetic organisms: 1, 2
- Central Metabolism: 1, 4
- Carbon fixation pathways in prokaryotes: 1, 2
- Channel-type facilitator: 1, 2
- superpathway of histidine, purine, and pyrimidine biosynthesis: 1, 2
- superpathway of purine nucleotides de novo biosynthesis II: 1, 1
- Phenylalanine metabolism: 1, 1
- Aminobenzoate degradation: 1, 0
- formaldehyde assimilation I (serine pathway): 1, 0
- L-lysine biosynthesis I: 1, 0
- Valine, leucine, and isoleucine metabolism: 1, 0
- hydrogen oxidation II (aerobic, NAD): 1, 0
- Biosynthesis of vancomycin group antibiotics: 1, 0
- D-Alanine metabolism: 1, 0
- L-isoleucine degradation I: 1, 0
- UTP and CTP dephosphorylation II: 1, 0
- Nucleotide Salvage Pathway: 1, 0
- superpathway of (Kdo)2-lipid A biosynthesis: 1, 0
- L-leucine degradation I: 1, 0
- Fatty acid elongation: 1, 0
- ATP biosynthesis: 1, 0
- Threonine and Lysine Metabolism: 1, 0
- Teichoic acid biosynthesis: 1, 0

Biomass reaction GramNegativeBiomass auto biomass: 35.5403 H2O + 40.1102 ATP + 0.00309647 NAD + 0.00309647 NADP + 0.00309647 CoA + 0.00309647 FAD + 0.00309647 Pyridoxal phosphate + 0.00309647 S-Adenosyl-L-methionine + 0.219088 L-Glutamate + 0.00309647 Heme + 0.00309647 Mn2+ + 0.50987 Glycine + 0.00309647 Zn2+ + 0.427934 L-Alanine + 0.135407 GTP + 0.285438 L-Lysine + 0.200831 L-Aspartate + 0.00309647 GSH + 0.00309647 Sulfate + 0.246697 L-Arginine + 0.0841036 CTP + 0.219088 L-Glutamine + 0.179456 L-Serine + 0.00309647 TPP + 0.00309647 Cu2+ + 0.127801 L-Methionine + 0.0908319 UTP + 0.00309647 Ca2+ + 0.0472019 L-Tryptophan + 0.154519 L-Phenylalanine + 0.120677 L-Tyrosine + 0.0761465 L-Cysteine + 0.00309647 Tetrahydrofolate + 0.00309647 Cl- + 0.375389 L-Leucine + 0.021696 dATP + 0.00309647 Putrescine + 0.0792636 L-Histidine + 0.184355 L-Proline + 0.200831 L-Asparagine + 0.00309647 Co2+ + 0.352233 L-Valine + 0.211073 L-Threonine + 0.00309647 Calomide + 0.00309647 10-Formyltetrahydrofolate + 0.00309647 K+ + 0.00309647 Riboflavin + 0.0103512 dGTP + 0.00309647 Mg + 0.00309647 Spermidine + 0.241799 L-Isoleucine + 0.00309647 5-Methyltetrahydrofolate + 0.0103512 dCTP + 0.021696 TTP + 0.00309647 Siroheme + 0.0250106 Bactoprenyl diphosphate + 0.00309647 Fe2+ + 0.00309647 fe3 + 0.00309647 ACP + 0.00309647 2-Demethylmenaquinone 8 + 0.0250106 core oligosaccharide lipid A + 0.00309647 Menaquinone 8 + 0.010648 phosphatidylethanolamine dioctadecanoyl + 0.010648 Phosphatidylglycerol dioctadecanoyl + 0.00309647 Ubiquinone-8 + 0.0250106 Peptidoglycan polymer (n subunits) + 0.010648 Diisoheptadecanoylphosphatidylethanolamine + 0.010648 Dianteisoheptadecanoylphosphatidylethanolamine + 0.010648 Diisoheptadecanoylphosphatidylglycerol + 0.010648 Dianteisoheptadecanoylphosphatidylglycerol + 0.010648 Stearoylcardiolipin (B. subtilis) + 0.010648 Isoheptadecanoylcardiolipin (B. subtilis) + 0.010648 Anteisoheptadecanoylcardiolipin (B. subtilis) + Protein biosynthesis + DNA replication + RNA transcription => 40 ADP + 39.9969 Phosphate + 0.484612 PPi + 40 H+ + 0.00309647 Dimethylbenzimidazole + 0.00309647 Cobinamide + Biomass + 0.00309647 apo-ACP + 0.0250106 Peptidoglycan polymer (n-1 subunits)